Lipoprotein biosynthesis (N-acyl transfer) in Aeromicrobium fastidiosum

Class: Protein modification. Proteins placed by automatic annotation (unreviewed entries).

Member: apolipoprotein N-acyltransferase (EC 2.3.1.269). Genes: lnt (ESP62_012660, A0A641ANA8)
  N-terminal S-1,2-diacyl-sn-glyceryl-L-cysteinyl-[lipoprotein] + a glycerophospholipid = N-acyl-S-1,2-diacyl-sn-glyceryl-L-cysteinyl-[lipoprotein] + a 2-acyl-sn-glycero-3-phospholipid + H(+) [RHEA:48228]
